MapMan bin: Chromatin organisation > nucleosome remodeling
Species: Gossypium hirsutum
Database: MapMan bin assignment (PLAZA 5.0)
Identifier: 12.4
Parent bin: Chromatin organisation
Child terms with annotated genes: Chromatin organisation > nucleosome remodeling > SWI/SNF chromatin remodeling complexes (105); Chromatin organisation > nucleosome remodeling > ISWI chromatin remodeling complexes (42); Chromatin organisation > nucleosome remodeling > INO80 chromatin remodeling complex (16); Chromatin organisation > nucleosome remodeling > SWR1 chromatin remodeling complex (27); Chromatin organisation > nucleosome remodeling > ALC1 chromatin remodeling complex (2); Chromatin organisation > nucleosome remodeling > ETL1 chromatin remodeling complex (4); Chromatin organisation > nucleosome remodeling > CHD chromatin remodeling activities (10); Chromatin organisation > nucleosome remodeling > other chromatin remodeling activities (35)

Chromatin organisation > nucleosome remodeling > SWI/SNF chromatin remodeling complexes (105):
Gohir.A01G084400, Gohir.A02G071900, Gohir.A02G085100, Gohir.A02G114700, Gohir.A03G069500, Gohir.A03G085001, Gohir.A03G093900, Gohir.A03G193700, Gohir.A04G014100, Gohir.A04G122200, Gohir.A05G000600, Gohir.A05G160900, Gohir.A05G177500, Gohir.A05G178600, Gohir.A05G178700, Gohir.A05G178900, Gohir.A05G269200, Gohir.A05G349000, Gohir.A06G047100, Gohir.A06G059500, Gohir.A06G206000, Gohir.A06G211000, Gohir.A07G141800, Gohir.A07G201400, Gohir.A07G227800,
Gohir.A08G144000, Gohir.A08G169600, Gohir.A08G216900, Gohir.A09G038100, Gohir.A09G135800, Gohir.A09G233000, Gohir.A09G243300, Gohir.A10G009700, Gohir.A10G101880, Gohir.A10G117000, Gohir.A10G118000, Gohir.A10G159100, Gohir.A11G027000, Gohir.A11G033200, Gohir.A11G033500, Gohir.A11G090000, Gohir.A11G137400, Gohir.A11G250400, Gohir.A12G013300, Gohir.A12G108600, Gohir.A12G181800, Gohir.A12G189000, Gohir.A12G190900, Gohir.A12G216300, Gohir.A13G158000,
Gohir.A13G169000, Gohir.A13G206200, Gohir.D01G070800, Gohir.D02G079200, Gohir.D02G100800, Gohir.D02G123100, Gohir.D02G214800, Gohir.D03G055700, Gohir.D03G096000, Gohir.D04G164200, Gohir.D05G000900, Gohir.D05G105300, Gohir.D05G163600, Gohir.D05G180900, Gohir.D05G181900, Gohir.D05G182000, Gohir.D05G182100, Gohir.D05G271100, Gohir.D05G372200, Gohir.D06G047400, Gohir.D06G057700, Gohir.D06G123350, Gohir.D06G210166, Gohir.D06G215500, Gohir.D07G147500,
Gohir.D07G207700, Gohir.D07G234900, Gohir.D08G165000, Gohir.D08G187900, Gohir.D08G233900, Gohir.D09G036300, Gohir.D09G137500, Gohir.D09G234100, Gohir.D09G244000, Gohir.D10G009400, Gohir.D10G084200, Gohir.D10G142600, Gohir.D10G148800, Gohir.D10G150300, Gohir.D10G159833, Gohir.D10G165750, Gohir.D11G026200, Gohir.D11G036500, Gohir.D11G036900, Gohir.D11G094400, Gohir.D11G143800, Gohir.D12G014100, Gohir.D12G111700, Gohir.D12G184600, Gohir.D12G191300,
Gohir.D12G193000, Gohir.D12G218900, Gohir.D13G162500, Gohir.D13G174400, Gohir.D13G210800

Chromatin organisation > nucleosome remodeling > ISWI chromatin remodeling complexes (42):
- Gohir.D12G177500
- Gohir.A12G174800
- Gohir.A06G211600
- Gohir.A07G199000
- Gohir.A05G376400
- Gohir.D06G209600
- Gohir.A10G161000
- Gohir.A09G092100
- Gohir.D07G075800
- Gohir.A07G017500
- Gohir.D09G241400
- Gohir.A05G049300
- Gohir.D07G205500
- Gohir.D02G052600
- Gohir.A05G036600
- Gohir.A08G195500
- Gohir.D08G212800
- Gohir.A09G240700
- Gohir.A06G211700
- Gohir.D09G091966
- Gohir.D04G039600
- Gohir.A06G084100
- Gohir.D05G051200
- Gohir.D12G265833
- Gohir.A12G265700
- Gohir.D06G209500
- Gohir.D01G002200
- Gohir.A12G139300
- Gohir.A07G122300
- Gohir.A07G122400
- Gohir.A02G047300
- Gohir.D10G167400
- Gohir.D06G082300
- Gohir.D09G092032
- Gohir.D07G017300
- Gohir.A07G071300
- Gohir.D07G126400
- Gohir.D12G265900
- Gohir.D12G143800
- Gohir.A01G002500
- Gohir.D07G126500
- Gohir.D05G038100

Chromatin organisation > nucleosome remodeling > INO80 chromatin remodeling complex (16):
Gohir.A01G010500, Gohir.A02G054000, Gohir.A05G302000, Gohir.A07G128900, Gohir.A09G121000, Gohir.A10G220800, Gohir.A11G273800, Gohir.A13G128700, Gohir.D01G010100, Gohir.D02G058700, Gohir.D05G301600, Gohir.D07G133300, Gohir.D09G117100, Gohir.D10G233000, Gohir.D11G283900, Gohir.D13G132100

Chromatin organisation > nucleosome remodeling > SWR1 chromatin remodeling complex (27):
- Gohir.A13G215300
- Gohir.D08G141300
- Gohir.A05G079400
- Gohir.A08G227300
- Gohir.D11G045100
- Gohir.A11G213500
- Gohir.A06G144633
- Gohir.D12G032000
- Gohir.D08G247700
- Gohir.D04G081932
- Gohir.A12G040300
- Gohir.D08G083500
- Gohir.D06G150400
- Gohir.A09G097100
- Gohir.A03G065400
- Gohir.A08G120400
- Gohir.D09G025300
- Gohir.D05G082300
- Gohir.A11G041800
- Gohir.D09G096900
- Gohir.A09G026000
- Gohir.D11G209700
- Gohir.D03G142900
- Gohir.D03G091700
- Gohir.D02G011800
- Gohir.D13G219000
- Gohir.A03G025600

Chromatin organisation > nucleosome remodeling > ALC1 chromatin remodeling complex (2):
- Gohir.D08G158800
- Gohir.A08G137650

Chromatin organisation > nucleosome remodeling > ETL1 chromatin remodeling complex (4):
Gohir.A03G115900 Gohir.A12G152800 Gohir.D02G139200 Gohir.D12G156200

Chromatin organisation > nucleosome remodeling > CHD chromatin remodeling activities (10):
Gohir.A13G179800, Gohir.D13G187900, Gohir.D07G035100, Gohir.A09G111200, Gohir.D12G046800, Gohir.A07G031300, Gohir.D13G221200, Gohir.A13G217600, Gohir.D09G107800, Gohir.A12G048001

Chromatin organisation > nucleosome remodeling > other chromatin remodeling activities (35):
- Gohir.A03G068966
- Gohir.A03G097500
- Gohir.A03G167600
- Gohir.A04G109472
- Gohir.A05G163000
- Gohir.A05G400900
- Gohir.A06G112800
- Gohir.A06G124700
- Gohir.A08G191100
- Gohir.A09G004100
- Gohir.A10G177700
- Gohir.A11G245400
- Gohir.A12G138700
- Gohir.A13G001900
- Gohir.A13G039700
- Gohir.A13G159800
- Gohir.A13G223100
- Gohir.D02G116600
- Gohir.D02G190700
- Gohir.D03G095500
- Gohir.D04G014900
- Gohir.D04G149500
- Gohir.D05G165800
- Gohir.D06G117500
- Gohir.D06G129400
- Gohir.D08G209100
- Gohir.D09G003600
- Gohir.D09G226900
- Gohir.D10G184300
- Gohir.D11G255300
- Gohir.D12G143000
- Gohir.D13G001300
- Gohir.D13G038400
- Gohir.D13G165000
- Gohir.D13G228100
